MapMan bin: External stimuli response > gravity > sensing and signalling > regulatory protein factor (RLD)
Species: Brassica napus
Database: MapMan bin assignment (PLAZA 5.0)
Identifier: 26.3.1.3
Parent bin: External stimuli response > gravity > sensing and signalling

Genes assigned to this bin (6):
- A07p28230
- A07p36880
- A07p42530
- C06p31690
- C06p44360
- C06p51090
